MapMan bin: Photosynthesis > photophosphorylation > photosystem II > assembly > regulatory protein (Psb28)
Species: Carica papaya
Database: MapMan bin assignment (PLAZA 5.0)
Identifier: 1.1.1.3.9
Parent bin: Photosynthesis > photophosphorylation > photosystem II > assembly

Genes assigned to this bin (1):
- Cpa.g.sc87.33
